MapMan bin: Lipid metabolism > glycerolipid biosynthesis > phosphatidylcholine > CTP:phosphorylcholine cytidylyltransferase
Species: Coffea canephora
Database: MapMan bin assignment (PLAZA 5.0)
Identifier: 5.2.5.3
Parent bin: Lipid metabolism > glycerolipid biosynthesis > phosphatidylcholine

Genes assigned to this bin (1):
- Cc03_g08220
